Organism: Oryza alta
Source: MapMan bin assignment (PLAZA 5.0)

Component MED12 (4):
GWHGAZTO045372, GWHGAZTO009682, GWHGAZTO092852, GWHGAZTO061974

Component MED13 (2):
GWHGAZTO084036, GWHGAZTO035117

Component CDK8 (2):
GWHGAZTO010012, GWHGAZTO062254

Component CycC (2):
GWHGAZTO052181, GWHGAZTO098595

MapMan bin: RNA biosynthesis > RNA polymerase II-dependent transcription > transcription co-activation > MEDIATOR complex > regulatory kinase module
Identifier: 15.3.4.4.4
Parent bin: RNA biosynthesis > RNA polymerase II-dependent transcription > transcription co-activation > MEDIATOR complex
Child terms with annotated genes: RNA biosynthesis > RNA polymerase II-dependent transcription > transcription co-activation > MEDIATOR complex > regulatory kinase module > component MED12 (4); RNA biosynthesis > RNA polymerase II-dependent transcription > transcription co-activation > MEDIATOR complex > regulatory kinase module > component MED13 (2); RNA biosynthesis > RNA polymerase II-dependent transcription > transcription co-activation > MEDIATOR complex > regulatory kinase module > component CDK8 (2); RNA biosynthesis > RNA polymerase II-dependent transcription > transcription co-activation > MEDIATOR complex > regulatory kinase module > component CycC (2)
